Porphyrin metabolism - Pseudomyxococcus hansupus
KEGG pathway mym00860
Organism: Pseudomyxococcus hansupus (Prokaryotes > Bacteria > Myxococcota > Pseudomyxococcus)
Derived from the reference map by orthology, which does not show that the pathway is active here.
Class: Metabolism > Metabolism of cofactors and vitamins

Porphyrins are a group of chemical compounds with the backbone ring structure consisting of four linked pyrrole units. Metal complexes of porphyrins, as well as those of corrinoids with the one-carbon shorter ring structure, play important biological roles. They include iron-containing heme, magnesium-containing chlorophyll, nickel-containing coenzyme F430 and cobalt-containing cobamide (such as vitamin B12 coenzyme) as shown in this map.

Heme biosynthesis, plants and bacteria, glutamate => heme (module M00121, complete in this genome):
1. L-Glutamate => L-Glutamyl-tRNA(Glu). tRNA(Glu) + L-Glutamate + ATP <=> L-Glutamyl-tRNA(Glu) + Diphosphate + AMP (R05578, EC 6.1.1.17). Catalysed by glutamyl-tRNA synthetase: A176_004355, A176_005718.
2. L-Glutamyl-tRNA(Glu) => (S)-4-Amino-5-oxopentanoate. L-Glutamyl-tRNA(Glu) + NADPH + H+ <=> (S)-4-Amino-5-oxopentanoate + tRNA(Glu) + NADP+ (R04109, EC 1.2.1.70). Catalysed by glutamyl-tRNA reductase: A176_004379.
3. (S)-4-Amino-5-oxopentanoate => 5-Aminolevulinate. 5-Aminolevulinate <=> (S)-4-Amino-5-oxopentanoate (R02272, EC 5.4.3.8). Catalysed by glutamate-1-semialdehyde 2,1-aminomutase: A176_006597.
4. 5-Aminolevulinate => Porphobilinogen. 2 5-Aminolevulinate <=> Porphobilinogen + 2 H2O (R00036, EC 4.2.1.24). Catalysed by porphobilinogen synthase: A176_002797.
5. Porphobilinogen => Hydroxymethylbilane. 4 Porphobilinogen + H2O <=> Hydroxymethylbilane + 4 Ammonia (R00084, EC 2.5.1.61). Catalysed by hydroxymethylbilane synthase: A176_004378.
6. Hydroxymethylbilane => Uroporphyrinogen III. Hydroxymethylbilane <=> Uroporphyrinogen III + H2O (R03165, EC 4.2.1.75). Catalysed by uroporphyrinogen-III synthase: A176_004377.
7. Uroporphyrinogen III => Coproporphyrinogen III. Uroporphyrinogen III <=> Coproporphyrinogen III + 4 CO2 (R03197, EC 4.1.1.37). Catalysed by uroporphyrinogen decarboxylase: A176_001536.
8. Coproporphyrinogen III => Protoporphyrinogen IX. Coproporphyrinogen III + Oxygen <=> Protoporphyrinogen IX + 2 CO2 + 2 H2O (R03220, EC 1.3.3.3). Catalysed by coproporphyrinogen III oxidase: A176_000085. Alternatively: Coproporphyrinogen III + 2 S-Adenosyl-L-methionine <=> Protoporphyrinogen IX + 2 CO2 + 2 L-Methionine + 2 5'-Deoxyadenosine (R06895, EC 1.3.98.3). Catalysed by oxygen-independent coproporphyrinogen III oxidase: A176_001408, A176_004126.
9. Protoporphyrinogen IX => Protoporphyrin. Protoporphyrinogen IX + 3 Oxygen <=> Protoporphyrin + 3 Hydrogen peroxide (R03222, EC 1.3.3.4). Catalysed by protoporphyrinogen/coproporphyrinogen III oxidase: A176_005707.
10. Protoporphyrin => Heme. Protoporphyrin + Fe2+ <=> Heme + 2 H+ (R00310, EC 4.98.1.1). Catalysed by protoporphyrin/coproporphyrin ferrochelatase: A176_005445.

Heme biosynthesis, bacteria, glutamyl-tRNA => coproporphyrin III => heme (module M00926, partly present):
1. L-Glutamyl-tRNA(Glu) => (S)-4-Amino-5-oxopentanoate. Reaction R04109 (A176_004379), as in step 2 of module M00121.
2. (S)-4-Amino-5-oxopentanoate => 5-Aminolevulinate. Reaction R02272 (A176_006597), as in step 3 of module M00121.
3. 5-Aminolevulinate => Porphobilinogen. Reaction R00036 (A176_002797), as in step 4 of module M00121.
4. Porphobilinogen => Hydroxymethylbilane. Reaction R00084 (A176_004378), as in step 5 of module M00121.
5. Hydroxymethylbilane => Uroporphyrinogen III. Reaction R03165 (A176_004377), as in step 6 of module M00121.
6. Uroporphyrinogen III => Coproporphyrinogen III. Reaction R03197 (A176_001536), as in step 7 of module M00121.
7. Coproporphyrinogen III => Coproporphyrin III. Coproporphyrinogen III + 3 Oxygen <=> Coproporphyrin III + 3 Hydrogen peroxide (R04178, EC 1.3.3.15). Catalysed by protoporphyrinogen/coproporphyrinogen III oxidase: A176_005707.
8. Coproporphyrin III => Fe-coproporphyrin III. Fe-coproporphyrin III + 2 H+ <=> Coproporphyrin III + Fe2+ (R11329, EC 4.99.1.9). Catalysed by protoporphyrin/coproporphyrin ferrochelatase: A176_005445.
9. Fe-coproporphyrin III => Heme. Reaction R11522. No gene is listed for this step.

Siroheme biosynthesis, glutamyl-tRNA => siroheme (module M00846, partly present):
1. L-Glutamyl-tRNA(Glu) => (S)-4-Amino-5-oxopentanoate. Reaction R04109 (A176_004379), as in step 2 of module M00121.
2. (S)-4-Amino-5-oxopentanoate => 5-Aminolevulinate. Reaction R02272 (A176_006597), as in step 3 of module M00121.
3. 5-Aminolevulinate => Porphobilinogen. Reaction R00036 (A176_002797), as in step 4 of module M00121.
4. Porphobilinogen => Hydroxymethylbilane. Reaction R00084 (A176_004378), as in step 5 of module M00121.
5. Hydroxymethylbilane => Uroporphyrinogen III. Reaction R03165 (A176_004377), as in step 6 of module M00121.
6. Uroporphyrinogen III => Precorrin 2. 2 S-Adenosyl-L-methionine + Uroporphyrinogen III <=> 2 S-Adenosyl-L-homocysteine + Precorrin 2 (R03194, EC 2.1.1.107). Catalysed by uroporphyrin-III C-methyltransferase: A176_004707.
7. Precorrin 2 => Sirohydrochlorin. Precorrin 2 + NAD+ <=> Sirohydrochlorin + NADH + H+ (R03947, EC 1.3.1.76). Catalysed by precorrin-2 dehydrogenase: A176_004706.
8. Sirohydrochlorin => Siroheme. Reaction R02864. No gene is listed for this step.

Further reactions:
Cob(II)yrinate a,c diamide => Adenosyl cobyrinate a,c diamide. 2 ATP + 2 Cob(II)yrinate a,c diamide + [Reduced NADPH---hemoprotein reductase] <=> 2 Triphosphate + 2 Adenosyl cobyrinate a,c diamide + [Oxidized NADPH---hemoprotein reductase] (R12184, EC 2.5.1.17). Catalysed by cob(I)alamin adenosyltransferase: A176_000954.
Cob(I)yrinate a,c diamide => Adenosyl cobyrinate a,c diamide. Cob(I)yrinate a,c diamide + ATP <=> Adenosyl cobyrinate a,c diamide + Triphosphate (R05220, EC 2.5.1.17). Catalysed by cob(I)alamin adenosyltransferase: A176_000954.
Uroporphyrinogen I => Coproporphyrinogen I. Uroporphyrinogen I <=> Coproporphyrinogen I + 4 CO2 (R04972, EC 4.1.1.37). Catalysed by uroporphyrinogen decarboxylase: A176_001536.
Fe2+ => Fe3+. Oxygen + 4 Fe2+ + 4 H+ <=> 4 Fe3+ + 2 H2O (R00078, EC 1.16.3.1). Catalysed by bacterioferritin: A176_004137.
Heme => Heme O. Heme + H2O + trans,trans-Farnesyl diphosphate <=> Heme O + Diphosphate (R07411, EC 2.5.1.141). Catalysed by heme o synthase: A176_001593.
Heme O => Heme A. Heme O + H2O + 2 Acceptor <=> Heme A + 2 Reduced acceptor (R07412, EC 1.17.99.9). Catalysed by heme a synthase: A176_006416.
Heme => Biliverdin + Fe2+. Heme + 6 Reduced ferredoxin + 3 Oxygen + 6 H+ <=> Biliverdin + Fe2+ + CO + 6 Oxidized ferredoxin + 3 H2O (R11579, EC 1.14.15.20). Catalysed by heme oxygenase (biliverdin-producing, ferredoxin): A176_001235.
Cob(I)alamin => Cobamide coenzyme. ATP + Cob(I)alamin <=> Triphosphate + Cobamide coenzyme (R01492, EC 2.5.1.17). Catalysed by cob(I)alamin adenosyltransferase: A176_000954.
Cobinamide => Adenosyl cobinamide. ATP + Cobinamide <=> Triphosphate + Adenosyl cobinamide (R07268, EC 2.5.1.17). Catalysed by cob(I)alamin adenosyltransferase: A176_000954.

Compounds on the reference map, across all species:
L-Glutamate; Heme; Glycine; L-Threonine; Cobamide coenzyme; 5-Aminolevulinate; Bilirubin; Biliverdin; Cytochrome c; Cob(II)alamin; Siroheme; Cob(I)alamin; Porphobilinogen; Aquacob(III)alamin; Hydroxymethylbilane; Uroporphyrinogen III; Protoporphyrinogen IX; Hemoglobin; Chlorophyllide; Protoporphyrin; Precorrin 2; Uroporphyrin III; 4,5-Dioxopentanoate; Cyanocobalamin; Protochlorophyllide; L-Glutamyl-tRNA(Glu); Transferrin[Fe(II)]2; Dimethylbenzimidazole; Transferrin[Fe(III)]2; (R)-1-Aminopropan-2-ol; Coproporphyrinogen III; Aminoimidazole ribotide; Magnesium protoporphyrin; (S)-4-Amino-5-oxopentanoate; D-1-Aminopropan-2-ol O-phosphate; Magnesium protoporphyrin monomethyl ester; N1-(5-Phospho-alpha-D-ribosyl)-5,6-dimethylbenzimidazole; Chlorophyll a; Chlorophyll b; Uroporphyrinogen I; Uroporphyrin I; Coproporphyrinogen I; Coproporphyrin I; Coproporphyrin III; Precorrin 3A; Cobyrinate; Cobinamide; alpha-Ribazole; Coenzyme F430; Sirohydrochlorin; Apoferritin; Apotransferrin; Oxyhemoglobin; Myoglobin; Cytochrome a; Catalase; Peroxidase; (3Z)-Phycocyanobilin; Bilirubin beta-diglucuronide; L-Urobilinogen; I-Urobilinogen; D-Urobilinogen; L-Urobilin; Urobilin; D-Urobilin; Pheophytin a; Bacteriopheophytin; (3Z)-Phycoerythrobilin; (3Z)-Phytochromobilin; Precorrin 6Y; Precorrin 6X; Hydrogenobyrinate; Precorrin 3B; Precorrin 4; Precorrin 8X; Precorrin 5; Hydrogenobyrinate a,c diamide; Cob(II)yrinate a,c diamide; Cob(I)yrinate a,c diamide; Adenosyl cobyrinate a,c diamide; Adenosyl cobyrinate hexaamide; Adenosyl cobinamide; Adenosyl cobinamide phosphate; Adenosine-GDP-cobinamide; Bacteriochlorophyll a; Bacteriochlorophyll b; Cobalt-sirohydrochlorin; Cobalt-precorrin 4; Cobalt-precorrin 6; Cobalt-dihydro-precorrin 6; Cobalt-precorrin 8; 15,16-Dihydrobiliverdin; 13(1)-Hydroxy-magnesium-protoporphyrin IX 13-monomethyl ester; 13(1)-Oxo-magnesium-protoporphyrin IX 13-monomethyl ester; Divinylprotochlorophyllide; Divinyl chlorophyllide a; Divinylchlorophyll a; Zn-Bacteriochlorophyll a; L-Threonine O-3-phosphate; Fe2+; Fe3+; Heme A; Heme O; Cobalt-precorrin 5A; Cobalt-precorrin 5B; Cobalt-precorrin 7; 7(1)-Hydroxychlorophyllide a; Chlorophyllide b; Cobalt-factor III; Pheophorbide a; Red chlorophyll catabolite; Pyropheophorbide a; Primary fluorescent chlorophyll catabolite; 7(1)-Hydroxychlorophyll a; 3-Vinylbacteriochlorophyllide a; 3-Hydroxyethylbacteriochlorophyllide a; 3-Hydroxyethylchlorophyllide a; Bacteriochlorophyllide a; Bacteriochlorophyllide b; 8-Ethyl-12-methyl-3-vinylbacteriochlorophyllide d; Bacteriochlorophyllide d; Bacteriochlorophyllide c; Bacteriochlorophyll d; Bacteriochlorophyll c; Ferritin; 5-Oxo-delta-bilirubin; Geranylgeranyl bacteriochlorophyllide a; Fe-coproporphyrin III; 8,12-Diethyl-3-vinylbacteriochlorophyllide d; 12-Ethyl-8-propyl-3-vinylbacteriochlorophyllide d; 12-Ethyl-8-isobutyl-3-vinylbacteriochlorophyllide d; 8-Ethyl-12-methylbacteriochlorophyllide d; 8,12-Diethylbacteriochlorophyllide d; 12-Ethyl-8-propylbacteriochlorophyllide d; 12-Ethyl-8-isobutylbacteriochlorophyllide d; Geranylgeranyl bacteriochlorophyllide b; Nickel-sirohydrochlorin; Nickel-sirohydrochlorin a,c-diamide; 15,17(3)-Seco-F430-17(3)-acid; Bacteriochlorophyllide e; Biliverdin-IX-delta; Biliverdin-IX-beta; 5-Hydroxybenzimidazole; 12,18-Didecarboxysiroheme; Dihydro-heme d1; Heme d1; 5-Methoxybenzimidazole; 5-Methoxy-6-methylbenzimidazole

Modules complete in this genome:
Heme biosynthesis, plants and bacteria, glutamate => heme (M00121)

Related pathways:
Purine metabolism; Alanine, aspartate and glutamate metabolism; Glycine, serine and threonine metabolism; Riboflavin metabolism
